Methane metabolism in Actinoplanes sp. N902-109
Subsystem of KBase model GCF_000389965.1, a genome-scale metabolic model of Actinoplanes sp. N902-109. It holds 3 reactions and 3 genes.
The model file names no subsystems; reactions are grouped by the subsystem or pathway that their identifiers have in BiGG, VMH, KEGG or MetaCyc, so a group may be only a fragment of its pathway.

reaction | equation | compartment | EC | gene rule | PMID
rxn00545_c0: ATP:D-fructose-6-phosphate 1-phosphotransferase | ATP + D-fructose-6-phosphate <=> ADP + H+ + D-fructose-1,6-bisphosphate | cytosol | 2.7.1.11 | L083_RS09560 | -
rxn00549_c0: D-Fructose-1,6-bisphosphate 1-phosphohydrolase | H2O + D-fructose-1,6-bisphosphate => Phosphate + D-fructose-6-phosphate | cytosol | 3.1.3.11 | L083_RS36115 | -
rxn00786_c0: D-fructose-1,6-bisphosphate D-glyceraldehyde-3-phosphate-lyase (glycerone-phosphate-forming) | D-fructose-1,6-bisphosphate <=> Glycerone-phosphate + Glyceraldehyde3-phosphate | cytosol | 4.1.2.13 | L083_RS00565 | -

Genes: L083_RS09560, L083_RS36115, L083_RS00565